Pentose phosphate pathway in Congzhengia minquanensis
Subsystem of 2763657.3 (emmamglass/ProbioticsAndWomensHealth), a genome-scale metabolic model of Congzhengia minquanensis. It holds 19 reactions and 28 genes.
The model file names no subsystems; reactions are grouped by the subsystem or pathway that their identifiers have in BiGG, VMH, KEGG or MetaCyc, so a group may be only a fragment of its pathway.
Identifiers like stur:STURON_00823 are KEGG genes, often of other species, which seem to stand in for this genome's matching genes.

reaction | equation | compartment | EC | gene rule | PMID
rxn34262_c: Phosphoglucomutase | Ribose 1-phosphate <=> alpha-D-Ribose 5-phosphate | cytosol | 5.4.2.2, 5.4.2.7 | stur:STURON_00823 or cthd:CDO33_05685 | -
rxn34273_c: Transketolase | D-Xylulose5-phosphate + alpha-D-Ribose 5-phosphate <=> Sedoheptulose7-phosphate + Glyceraldehyde3-phosphate | cytosol | 2.2.1.1 | ccl:Clocl_1012 or cthd:CDO33_18160 or cpf:CPF_0292 or ccl:Clocl_1013 | -
rxn27536_c: D-Fructose 6-phosphate:D-glyceraldehyde-3-phosphate glycolaldehyde transferase | D-Xylulose5-phosphate + D-Erythrose4-phosphate <=> Glyceraldehyde3-phosphate + 6-O-phosphonato-beta-D-fructofuranose | cytosol | 2.2.1.1 | ccl:Clocl_1012 or cthd:CDO33_18160 or cpf:CPF_0292 or ccl:Clocl_1013 | -
rxn33318_c: Transaldolase | Glyceraldehyde3-phosphate + Sedoheptulose7-phosphate <=> D-fructose-6-phosphate + D-Erythrose4-phosphate | cytosol | 2.2.1.2 | cazo:G3A45_10590 | -
rxn00784_c: 2-Deoxy-D-Ribose-5-Phosphate Acetaldehyde-Lyase (D-Glyceraldehyde-3-Phosphate-Forming) | deoxyribose-5-phosphate <=> Acetaldehyde + Glyceraldehyde3-phosphate | cytosol | 4.1.2.4 | tid:Thein_0176 | -
rxn03884_c: 2-Dehydro-3-Deoxy-D-Gluconate-6-Phosphate D-Glyceraldehyde-3-Phosphate-Lyase | 2-Keto-3-deoxy-6-phosphogluconate <=> Pyruvate + Glyceraldehyde3-phosphate | cytosol | 4.1.2.-, 4.1.2.14 | pft:JBW_03161 or css:Cst_c08180 | -
rxn16622_c: D-Arabino-Hex-3-Ulose-6-Phosphate Isomerase | D-arabino-6-Phospho-hex-3-ulose <=> 6-O-phosphonato-beta-D-fructofuranose | cytosol | 5.3.1.27 | mfv:Mfer_1158 | -
rxn19018_c: 6-Phosphogluconolactonase | 6-phospho-D-glucono-1-5-lactone + H2O <=> 6-Phospho-D-gluconate + H+ | cytosol | 3.1.1.31 | apak:AP3564_09955 or scc:Spico_0154 | -
rxn38009_c: Phosphogluconate Dehydrogenase (Decarboxylating) | NADP + 6-Phospho-D-gluconate <=> NADPH + CO2 + D-Ribulose5-phosphate | cytosol | 1.1.1.351, 1.1.1.44 | snu:SPNA45_01674 | -
rxn38284_c: 5-phosphoribose isomerase | ribose-5-phosphate <=> D-Ribulose5-phosphate | cytosol | 5.3.1.6 | pcay:FRD00_24375 or ock:EXM22_06235 or taz:TREAZ_2070 | -
rxn28146_c: Erythrose-4-Phosphate Epimerase | D-Ribulose5-phosphate <=> D-Xylulose5-phosphate | cytosol | 5.1.3.1 | ruj:E5Z56_05820 | -
rxn33469_c: Ribokinase | D-Ribose + ATP <=> ADP + H+ + ribose-5-phosphate | cytosol | 2.7.1.15 | vga:BSQ33_03655 or plm:Plim_2334 or pam:PANA_0543 or pvl:AOB99_08105 or pfus:ADJ77_04445 | -
rxn38273_c: 5-phosphoribose pyrophosphorylase | ATP + ribose-5-phosphate <=> AMP + H+ + PRPP | cytosol | 2.7.6.1 | clj:CLJU_c41770 | -
rxn01121_c: D-Gluconate Hydro-Lyase (2-Dehydro-3-Deoxy-D-Gluconate-Forming) | GLCN => 2-keto-3-deoxygluconate + H2O | cytosol | 4.2.1.140, 4.2.1.39 | pprt:ET464_05675 | -
rxn15220_c: ATP:2-dehydro-3-deoxy-D-gluconate 6-phosphotransferase | ATP + 2-keto-3-deoxygluconate <=> 2-Dehydro-3-deoxy-D-galactonate 6-phosphate + ADP + H+ | cytosol | 2.7.1.45 | gfe:Gferi_17875 | -
rxn01109_c: beta-D-Glucose:NADP+ 1-oxoreductase | NADP + beta-D-Glucose <=> Gluconolactone + NADPH + H+ | cytosol | 1.1.1.119, 1.1.1.47 | beba:BWI17_07765 or smon:AWR27_07535 | -
rxn01108_c: beta-D-Glucose:NAD+ 1-oxoreductase | NAD + beta-D-Glucose <=> NADH + H+ + Gluconolactone | cytosol | 1.1.1.118, 1.1.1.47 | beba:BWI17_07765 or smon:AWR27_07535 | -
rxn01986_c: 2-Deoxy-D-ribose 1-phosphate 1,5-phosphomutase | deoxyribose-1-phosphate <=> deoxyribose-5-phosphate | cytosol | 5.4.2.7 | - | -
rxn01987_c: Deoxyribokinase | deoxyribose-5-phosphate + ADP + H+ <=> Thyminose + ATP | cytosol | 2.7.1.15 | vga:BSQ33_03655 or plm:Plim_2334 or pam:PANA_0543 or pvl:AOB99_08105 or pfus:ADJ77_04445 | -

Genes: stur:STURON_00823, cthd:CDO33_05685, pcay:FRD00_24375, ock:EXM22_06235, taz:TREAZ_2070, ccl:Clocl_1012, cthd:CDO33_18160, cpf:CPF_0292, ccl:Clocl_1013, apak:AP3564_09955, scc:Spico_0154, gfe:Gferi_17875, vga:BSQ33_03655, plm:Plim_2334, pam:PANA_0543, pvl:AOB99_08105, pfus:ADJ77_04445, pprt:ET464_05675, ruj:E5Z56_05820, beba:BWI17_07765, smon:AWR27_07535, cazo:G3A45_10590, tid:Thein_0176, pft:JBW_03161, css:Cst_c08180, snu:SPNA45_01674, mfv:Mfer_1158, clj:CLJU_c41770